Roseitalea-porphyridii (paromita98/RECONSTRUCTION-OF-GENOME-SCALE-METABOLIC-MODEL): curacin A biosynthesis
Organism: Roseitalea porphyridii
3 reactions and 5 genes.

reaction | equation | compartment | EC | gene rule | PMID
malonyl-CoA carboxy-lyase (acetyl-CoA-forming) | H+ + Malonyl-CoA → CO2 + Acetyl-CoA | cytosol | 4.1.1.9 | NZ_CP036532_1_1339208_1340461 or NZ_CP036532_1_139634_140842 or NZ_CP036532_1_2526525_2527781 | -
Methylmalonyl-CoA carboxy-lyase | Methylmalonyl-CoA → CO2 + Propionyl-CoA | cytosol | 4.1.1.9 | NZ_CP036532_1_1339208_1340461 or NZ_CP036532_1_139634_140842 or NZ_CP036532_1_2526525_2527781 | -
methylmalonyl-CoA carboxy-lyase | H+ + L-methylmalonyl-CoA → CO2 + Propionyl-CoA | cytosol | 4.1.1.9 | NZ_CP036532_1_1339208_1340461 or NZ_CP036532_1_139634_140842 or NZ_CP036532_1_2009798_2008281 or NZ_CP036532_1_2097722_2096217 or NZ_CP036532_1_2526525_2527781 | -